Folate Metabolism in Glycomyces sambucus CGMCC 4 3147
Subsystem of EMBL GEMs Glycomyces sambucus CGMCC 4 3147, a genome-scale metabolic model of Glycomyces sambucus CGMCC 4 3147. It holds 15 reactions and 14 genes.
The model file names no subsystems; reactions are grouped by the subsystem or pathway that their identifiers have in BiGG, VMH, KEGG or MetaCyc, so a group may be only a fragment of its pathway.

reaction | equation | compartment | EC | gene rule | PMID
GCALDD: Glycolaldehyde dehydrogenase | Glycolaldehyde + H2O + NAD+ → Glycolate + 2 H+ + NADH | cytosol | 1.2.1.21 | WP_091048483.1 or WP_091049121.1 | -
HPPK: 2-amino-4-hydroxy-6-hydroxymethyldihydropteridine diphosphokinase | ATP + 2 Amino 4 hydroxy 6 hydroxymethyl 7 8 dihydropteridine → AMP + H+ + 2 Amino 4 hydroxy 6 hydroxymethyl 7 8 dihydropteridine diphosphate | cytosol | - | WP_091048930.1 | -
FOLD3: Dihydropteroate synthase | 4-Aminobenzoate + 2 Amino 4 hydroxy 6 hydroxymethyl 7 8 dihydropteridine diphosphate → Dihydropteroate + Diphosphate | cytosol | 2.5.1.15 | WP_091052703.1 or WP_091053436.1 | -
FOMETRi: Aminomethyltransferase | 5-Formyltetrahydrofolate + H+ → H2O + 5,10-Methenyltetrahydrofolate | cytosol | 2.1.2.10 | WP_091044149.1 or WP_091052277.1 | -
MTHFC: Methenyltetrahydrofolate cyclohydrolase | H2O + 5,10-Methenyltetrahydrofolate ⇌ 10-Formyltetrahydrofolate + H+ | cytosol | 3.5.4.9 | WP_091043761.1 or WP_091043765.1 | -
FTHFD: Formyltetrahydrofolate deformylase | 10-Formyltetrahydrofolate + H2O → Formate + H+ + 5,6,7,8-Tetrahydrofolate | cytosol | 3.5.1.10 | WP_091044040.1 | -
FTHFLi: Formate-tetrahydrofolate ligase | ATP + Formate + 5,6,7,8-Tetrahydrofolate → 10-Formyltetrahydrofolate + ADP + Phosphate | cytosol | 6.3.4.3 | WP_091043765.1 | -
GLYCL: Glycine Cleavage System | Glycine + NAD+ + 5,6,7,8-Tetrahydrofolate → CO2 + 5,10-Methylenetetrahydrofolate + NADH + Ammonium | cytosol | 2.1.2.10 | WP_091046008.1 | -
MTHFD: Methylenetetrahydrofolate dehydrogenase (NADP) | 5,10-Methylenetetrahydrofolate + NADP+ ⇌ 5,10-Methenyltetrahydrofolate + NADPH | cytosol | 1.5.1.5 | WP_091043765.1 | -
THFAT: Tetrahydrofolate aminomethyltransferase | H2O + 5,10-Methenyltetrahydrofolate → 5-Formyltetrahydrofolate + H+ | cytosol | 2.1.2.10 | - | -
FTHFCL: 5 formethyltetrahydrofolate cyclo ligase | 5-Formyltetrahydrofolate + ATP → ADP + 5,10-Methenyltetrahydrofolate + Phosphate | cytosol | 6.3.3.2 | WP_091041850.1 | -
MTHFD2i: Methylenetetrahydrofolate dehydrogenase  NAD | 5,10-Methylenetetrahydrofolate + NAD+ → 5,10-Methenyltetrahydrofolate + NADH | cytosol | 1.5.1.15 | WP_091050664.1 | -
MTHFR2: 5,10-methylenetetrahydrofolate reductase (NADH) | 2 H+ + 5,10-Methylenetetrahydrofolate + NADH → 5-Methyltetrahydrofolate + NAD+ | cytosol | 1.5.1.20 | WP_091054308.1 | -
MTHFR2_1: 5,10-methylenetetrahydrofolate reductase (NADH) | H+ + 5,10-Methylenetetrahydrofolate + NADH → 5-Methyltetrahydrofolate + NAD+ | cytosol | 1.5.1.20 | WP_091054308.1 | -
MTHFR3: 5 10 methylenetetrahydrofolatereductase  NADPH | 2 H+ + 5,10-Methylenetetrahydrofolate + NADPH → 5-Methyltetrahydrofolate + NADP+ | cytosol | 1.5.1.20 | WP_091054308.1 | -

Genes: WP_091052703.1, WP_091053436.1, WP_091044149.1, WP_091052277.1, WP_091041850.1, WP_091044040.1, WP_091043765.1, WP_091048483.1, WP_091049121.1, WP_091046008.1, WP_091048930.1, WP_091043761.1, WP_091050664.1, WP_091054308.1